Heme biosynthesis in Palaeococcus pacificus DY20341

Genome GCF_000725425.1 (Euryarchaeota); 2 of 14 orthologous groups present.

- GlnS, Glutamyl-tRNA synthetase (COG0008; EC 6.1.1.17): PAP_RS02320 (WP_048164510.1, 573 aa)
- FldA, Protoporphyrinogen IX dehydrogenase (menaquionone) (COG0716; EC 1.3.5.3): PAP_RS00125 (WP_048163925.1, 158 aa), PAP_RS01025 (WP_048164170.1, 158 aa)
Not found in this genome: HemA (COG0373), HemL (COG0001), HemB (COG0113), HemC (COG0181), HemD (COG1587), HemE (COG0407), HemF (COG0408), HemN (COG0635), HemY (COG1232), HemJ (COG1981), HemH (COG0276), CysG2 (COG1648)
